# Cysteine and methionine metabolism - Bacteroides ovatus
KEGG pathway boa00270
Organism: Bacteroides ovatus (Prokaryotes > Bacteria > Bacteroidota > Bacteroides)
Derived from the reference map by orthology, which does not show that the pathway is active here.
Class: Metabolism > Amino acid metabolism

Cysteine and methionine are sulfur-containing amino acids. Cysteine is synthesized from serine through different pathways in different organism groups. In bacteria and plants, cysteine is converted from serine (via acetylserine) by transfer of hydrogen sulfide. In animals, methionine-derived homocysteine is used as sulfur source and its condensation product with serine (cystathionine) is converted to cysteine. Cysteine is metabolized to pyruvate in multiple routes. Methionine is an essential amino acid, which animals cannot synthesize. In bacteria and plants, methionine is synthesized from aspartate. S-Adenosylmethionine (SAM), synthesized from methionine and ATP, is a methyl group donor in many important transfer reactions including DNA methylation for regulation of gene expression. SAM may also be used to regenerate methionine in the methionine salvage pathway.

Cysteine biosynthesis, serine => cysteine (module M00021, complete in this genome):
1) L-Serine <=> O-Acetyl-L-serine. L-Serine + Acetyl-CoA <=> O-Acetyl-L-serine + CoA (R00586, EC 2.3.1.30). Catalysed by serine O-acetyltransferase: cysE_2 (Bovatus_03346).
2) O-Acetyl-L-serine + Hydrogen sulfide => L-Cysteine. O-Acetyl-L-serine + Hydrogen sulfide <=> L-Cysteine + Acetate (R00897, EC 2.5.1.47). Catalysed by cysteine synthase: cysK1_1 (Bovatus_01910), cysK1_2 (Bovatus_03169).

Methionine biosynthesis, aspartate => homoserine => methionine (module M00017, partly present):
1) L-Aspartate => 4-Phospho-L-aspartate. ATP + L-Aspartate <=> ADP + 4-Phospho-L-aspartate (R00480, EC 2.7.2.4). Catalysed by aspartate kinase: lysC_2 (Bovatus_02631), lysC_1 (Bovatus_01409); bifunctional aspartokinase / homoserine dehydrogenase 1: thrA (Bovatus_02380).
2) 4-Phospho-L-aspartate => L-Aspartate 4-semialdehyde. L-Aspartate 4-semialdehyde + Orthophosphate + NADP+ <=> 4-Phospho-L-aspartate + NADPH + H+ (R02291, EC 1.2.1.11). Catalysed by aspartate-semialdehyde dehydrogenase: asd (Bovatus_03762).
3) L-Aspartate 4-semialdehyde <=> L-Homoserine. L-Homoserine + NAD+ <=> L-Aspartate 4-semialdehyde + NADH + H+ (R01773, EC 1.1.1.3). Catalysed by bifunctional aspartokinase / homoserine dehydrogenase 1: thrA. Alternatively: L-Homoserine + NADP+ <=> L-Aspartate 4-semialdehyde + NADPH + H+ (R01775, EC 1.1.1.3). Catalysed by bifunctional aspartokinase / homoserine dehydrogenase 1: thrA.
4) L-Homoserine <=> O-Succinyl-L-homoserine. Succinyl-CoA + L-Homoserine <=> CoA + O-Succinyl-L-homoserine (R01777, EC 2.3.1.46). Catalysed by homoserine O-succinyltransferase/O-acetyltransferase: metA (Bovatus_02394).
5) O-Succinyl-L-homoserine => L-Cystathionine. Reaction R03260. No gene is listed for this step.
6) From the product of step 3: L-Homoserine => O-Phospho-L-homoserine. Reaction R01771. No gene is listed for this step.
7) O-Phospho-L-homoserine => L-Cystathionine. Reaction R13363. No gene is listed for this step.
8) L-Cystathionine => L-Homocysteine. L-Cystathionine + H2O <=> L-Homocysteine + Ammonia + Pyruvate (R01286, EC 4.4.1.13). Catalysed by cysteine-S-conjugate beta-lyase: patB_2 (Bovatus_04394), patB_1 (Bovatus_01432).
9) L-Homocysteine => L-Methionine. 5-Methyltetrahydrofolate + L-Homocysteine <=> Tetrahydrofolate + L-Methionine (R00946, EC 2.1.1.13). Catalysed by 5-methyltetrahydrofolate--homocysteine methyltransferase: metH_1 (Bovatus_00072).

Methionine degradation (module M00035, partly present):
1) L-Methionine => S-Adenosyl-L-methionine. Orthophosphate + Diphosphate + S-Adenosyl-L-methionine <=> ATP + L-Methionine + H2O (R00177, EC 2.5.1.6). Catalysed by S-adenosylmethionine synthetase: metK (Bovatus_03300).
2) S-Adenosyl-L-methionine => S-Adenosyl-L-homocysteine. S-Adenosyl-L-methionine + DNA cytosine <=> S-Adenosyl-L-homocysteine + 5-Methylcytosine in DNA (R04858, EC 2.1.1.37). Catalysed by DNA (cytosine-5)-methyltransferase 1: aplIM (Bovatus_02619).
3) S-Adenosyl-L-homocysteine => L-Homocysteine. S-Adenosyl-L-homocysteine + H2O <=> Adenosine + L-Homocysteine (R00192, EC 3.13.2.1). Catalysed by adenosylhomocysteinase: ahcY (Bovatus_02863).
4) L-Serine + L-Homocysteine => L-Cystathionine. Reaction R01290. No gene is listed for this step.

Further reactions:
- 5'-Methylthioadenosine => 5-Methylthio-D-ribose. 5'-Methylthioadenosine + H2O <=> Adenine + 5-Methylthio-D-ribose (R01401, EC 3.2.2.9). Catalysed by adenosylhomocysteine nucleosidase: mtnN (Bovatus_04672).
- 5'-Methylthioadenosine => S-Methyl-5-thio-D-ribose 1-phosphate. 5'-Methylthioadenosine + Orthophosphate <=> Adenine + S-Methyl-5-thio-D-ribose 1-phosphate (R01402, EC 2.4.2.28). Catalysed by purine-nucleoside/S-methyl-5'-thioadenosine phosphorylase / adenosine deaminase: Bovatus_04642.
- S-Adenosyl-L-homocysteine => S-Ribosyl-L-homocysteine. S-Adenosyl-L-homocysteine + H2O <=> S-Ribosyl-L-homocysteine + Adenine (R00194, EC 3.2.2.9). Catalysed by adenosylhomocysteine nucleosidase: mtnN.
- Methanethiol => L-Methionine. O-Acetyl-L-homoserine + Methanethiol <=> L-Methionine + Acetate (R00651, EC 2.5.1.49). Catalysed by O-acetylhomoserine (thiol)-lyase: mdeA_1 (Bovatus_01942), mdeA_2 (Bovatus_02371), mdeA_3 (Bovatus_04924).
- L-Homoserine => O-Acetyl-L-homoserine. Acetyl-CoA + L-Homoserine <=> CoA + O-Acetyl-L-homoserine (R01776, EC 2.3.1.31). Catalysed by homoserine O-succinyltransferase/O-acetyltransferase: metA.
- O-Acetyl-L-homoserine => L-Homocysteine. O-Acetyl-L-homoserine + Hydrogen sulfide <=> L-Homocysteine + Acetate (R01287, EC 2.5.1.49). Catalysed by O-acetylhomoserine (thiol)-lyase: mdeA_1, mdeA_2, mdeA_3.
- O-Acetyl-L-homoserine => L-Homocysteine. O-Acetyl-L-homoserine + Thiosulfate + Thioredoxin + H+ <=> L-Homocysteine + Sulfite + Thioredoxin disulfide + Acetate (R02026). Catalysed by O-acetylhomoserine (thiol)-lyase: mdeA_1, mdeA_2, mdeA_3.
- 2-Oxobutanoate <=> (S)-2-Aminobutanoate. (S)-2-Aminobutanoate + 2-Oxoglutarate <=> 2-Oxobutanoate + L-Glutamate (R10991, EC 2.6.1.42). Catalysed by branched-chain amino acid aminotransferase: ilvE_1 (Bovatus_01124), ilvE_2 (Bovatus_04011).
- L-Cysteine <=> Pyruvate. L-Cysteine + H2O <=> Hydrogen sulfide + Pyruvate + Ammonia (R00782, EC 4.4.1.13). Catalysed by cysteine-S-conjugate beta-lyase: patB_2, patB_1.
- 3-Sulfino-L-alanine <=> L-Alanine + Sulfur dioxide (R00863, EC 4.1.1.12). Catalysed by aspartate 4-decarboxylase: asD (Bovatus_00911).
- 3-Sulfino-L-alanine => 3-Sulfinylpyruvate. 3-Sulfino-L-alanine + 2-Oxoglutarate <=> 3-Sulfinylpyruvate + L-Glutamate (R02619, EC 2.6.1.1). Catalysed by aspartate aminotransferase: aspC (Bovatus_01560), Bovatus_02396.
- L-Cysteine <=> Mercaptopyruvate. L-Cysteine + 2-Oxoglutarate <=> Mercaptopyruvate + Glutamate (R00896, EC 2.6.1.1). Catalysed by aspartate aminotransferase: aspC, Bovatus_02396.
- L-Cysteate <=> 3-Sulfopyruvate. L-Cysteate + 2-Oxoglutarate <=> 3-Sulfopyruvate + L-Glutamate (R02433, EC 2.6.1.1). Catalysed by aspartate aminotransferase: aspC, Bovatus_02396.
- L-Cystine => Thiocysteine. L-Cystine + H2O <=> Pyruvate + Ammonia + Thiocysteine (R02408, EC 4.4.1.13). Catalysed by cysteine-S-conjugate beta-lyase: patB_2, patB_1.
- L-Serine => Dehydroalanine. L-Serine <=> Dehydroalanine + H2O (R00590, EC 4.3.1.17). Catalysed by L-serine dehydratase: tdcG (Bovatus_04920).
- O-Phospho-L-serine <=> 3-Phosphonooxypyruvate. O-Phospho-L-serine + 2-Oxoglutarate <=> 3-Phosphonooxypyruvate + L-Glutamate (R04173, EC 2.6.1.52). Catalysed by phosphoserine aminotransferase: serC (Bovatus_00510).
- 3-Phosphonooxypyruvate <=> 3-Phospho-D-glycerate. 3-Phospho-D-glycerate + NAD+ <=> 3-Phosphonooxypyruvate + NADH + H+ (R01513, EC 1.1.1.95). Catalysed by D-3-phosphoglycerate dehydrogenase / 2-oxoglutarate reductase: serA (Bovatus_00511).
- O-Phospho-L-serine => L-Cysteine. O-Phospho-L-serine + Hydrogen sulfide <=> L-Cysteine + Orthophosphate (R07274, EC 2.5.1.47). Catalysed by cysteine synthase: cysK1_1, cysK1_2.
- L-Methionine S-oxide => L-Methionine. L-Methionine + Thioredoxin disulfide + H2O <=> L-Methionine S-oxide + Thioredoxin (R02025, EC 1.8.4.14). Catalysed by L-methionine (R)-S-oxide reductase: msrC (Bovatus_01865).
- (2R)-3-Sulfolactate <=> 3-Sulfopyruvate. (2R)-3-Sulfolactate + NAD+ <=> 3-Sulfopyruvate + NADH + H+ (R07136, EC 1.1.1.37). Catalysed by malate dehydrogenase: mdh_1 (Bovatus_02656), mdh_2 (Bovatus_04024).

Compounds on the reference map, across all species:
S-Adenosyl-L-methionine; S-Adenosyl-L-homocysteine; Pyruvate; L-Alanine; L-Aspartate; Glutathione; Sulfate; L-Serine; L-Methionine; Sulfite; L-Cysteine; 2-Oxobutanoate; L-Homocysteine; 5'-Methylthioadenosine; 3-Phospho-D-glycerate; L-Homoserine; Hydrogen sulfide; Methanethiol; L-Aspartate 4-semialdehyde; L-Cystine; L-Cysteate; 3-Sulfino-L-alanine; D-Cysteine; Mercaptopyruvate; O-Acetyl-L-serine; O-Phospho-L-serine; O-Acetyl-L-homoserine; O-Succinyl-L-homoserine; S-Adenosylmethioninamine; 4-Methylthio-2-oxobutanoic acid; 1-Aminocyclopropane-1-carboxylate; L-Homocystine; Thiocysteine; Dehydroalanine; L-Cystathionine; (S)-2-Aminobutanoate; L-Methionine S-oxide; 4-Phospho-L-aspartate; 5-Methylthio-D-ribose; N-Formylmethionine; 3-Phosphonooxypyruvate; S-Inosyl-L-homocysteine; S-Ribosyl-L-homocysteine; S-Methyl-5-thio-D-ribose 1-phosphate; S-Methyl-5-thio-D-ribulose 1-phosphate; Nicotianamine; Aminoacyl-L-methionine; S-Glutathionyl-L-cysteine; 3-Sulfinylpyruvate; 3-Sulfopyruvate; 3-Mercaptolactate; S-Sulfo-L-cysteine; Ethylene; 3-(Methylthio)propanoate; Sulfur dioxide; 1-Deoxy-D-xylulose 5-phosphate; HSO3-; (S)-3-Sulfolactate; (2R)-3-Sulfolactate; 1,2-Dihydroxy-5-(methylthio)pent-1-en-3-one; 2,3-Diketo-5-methylthiopentyl-1-phosphate; 2-Hydroxy-3-keto-5-methylthiopentenyl-1-phosphate; N-Acyl-L-homoserine lactone; 5'-S-Methyl-5'-thioinosine; gamma-L-Glutamyl-L-2-aminobutyrate; Ophthalmate; S-Methyl-1-thio-D-xylulose 5-phosphate

Modules complete in this genome:
- Cysteine biosynthesis, serine => cysteine (M00021)

Related pathways:
- Glycolysis / Gluconeogenesis; Alanine, aspartate and glutamate metabolism; Glycine, serine and threonine metabolism; Valine, leucine and isoleucine biosynthesis; Taurine and hypotaurine metabolism; Glutathione metabolism; Pyruvate metabolism; Propanoate metabolism; Pantothenate and CoA biosynthesis; Terpenoid backbone biosynthesis; Sulfur metabolism
